MapMan bin: RNA processing > pre-mRNA splicing > spliceosome-associated non-snRNP MOS4-associated complex (MAC) > associated components
Species: Lotus japonicus
Database: MapMan bin assignment (PLAZA 5.0)
Identifier: 16.2.5.2
Parent bin: RNA processing > pre-mRNA splicing > spliceosome-associated non-snRNP MOS4-associated complex (MAC)
Child terms with annotated genes: RNA processing > pre-mRNA splicing > spliceosome-associated non-snRNP MOS4-associated complex (MAC) > associated components > component MAC5 (1); RNA processing > pre-mRNA splicing > spliceosome-associated non-snRNP MOS4-associated complex (MAC) > associated components > component Bud13 (1); RNA processing > pre-mRNA splicing > spliceosome-associated non-snRNP MOS4-associated complex (MAC) > associated components > component Prp17 (1); RNA processing > pre-mRNA splicing > spliceosome-associated non-snRNP MOS4-associated complex (MAC) > associated components > component SKIP/MAC6 (2); RNA processing > pre-mRNA splicing > spliceosome-associated non-snRNP MOS4-associated complex (MAC) > associated components > component MAC7 (1); RNA processing > pre-mRNA splicing > spliceosome-associated non-snRNP MOS4-associated complex (MAC) > associated components > component ISY1/MAC8 (1); RNA processing > pre-mRNA splicing > spliceosome-associated non-snRNP MOS4-associated complex (MAC) > associated components > component SYF1/MAC9 (1); RNA processing > pre-mRNA splicing > spliceosome-associated non-snRNP MOS4-associated complex (MAC) > associated components > component CRN/MAC10 (3); RNA processing > pre-mRNA splicing > spliceosome-associated non-snRNP MOS4-associated complex (MAC) > associated components > component SYF2 (1); RNA processing > pre-mRNA splicing > spliceosome-associated non-snRNP MOS4-associated complex (MAC) > associated components > component MOS2 (1); RNA processing > pre-mRNA splicing > spliceosome-associated non-snRNP MOS4-associated complex (MAC) > associated components > component Bud31 (2)

RNA processing > pre-mRNA splicing > spliceosome-associated non-snRNP MOS4-associated complex (MAC) > associated components > component MAC5 (1):
- Lj6g0027942

RNA processing > pre-mRNA splicing > spliceosome-associated non-snRNP MOS4-associated complex (MAC) > associated components > component Bud13 (1):
Lj3g0000626

RNA processing > pre-mRNA splicing > spliceosome-associated non-snRNP MOS4-associated complex (MAC) > associated components > component Prp17 (1):
Lj5g0024759

RNA processing > pre-mRNA splicing > spliceosome-associated non-snRNP MOS4-associated complex (MAC) > associated components > component SKIP/MAC6 (2):
Lj3g0024359 Lj3g0026495

RNA processing > pre-mRNA splicing > spliceosome-associated non-snRNP MOS4-associated complex (MAC) > associated components > component MAC7 (1):
Lj2g0008107

RNA processing > pre-mRNA splicing > spliceosome-associated non-snRNP MOS4-associated complex (MAC) > associated components > component ISY1/MAC8 (1):
Lj3g0018695

RNA processing > pre-mRNA splicing > spliceosome-associated non-snRNP MOS4-associated complex (MAC) > associated components > component SYF1/MAC9 (1):
Lj6g0004744

RNA processing > pre-mRNA splicing > spliceosome-associated non-snRNP MOS4-associated complex (MAC) > associated components > component CRN/MAC10 (3):
- Lj1g0024033
- Lj2g0023321
- LjContig00310g0016293

RNA processing > pre-mRNA splicing > spliceosome-associated non-snRNP MOS4-associated complex (MAC) > associated components > component SYF2 (1):
Lj5g0027913

RNA processing > pre-mRNA splicing > spliceosome-associated non-snRNP MOS4-associated complex (MAC) > associated components > component MOS2 (1):
Lj2g0021533

RNA processing > pre-mRNA splicing > spliceosome-associated non-snRNP MOS4-associated complex (MAC) > associated components > component Bud31 (2):
Lj4g0008043 Lj5g0008246
